# Flavin Biosynthesis (SMP0462913)

Organism: Yersinia pseudotuberculosis IP 32953
Category: Metabolite Pathway / Metabolic
Propagated by homology from SMP0001985

## Description
The process of flavin biosynthesis starts with GTP being metabolized by interacting with 3 molecules of water through a GTP cyclohydrolase resulting in a release of formic acid, a pyrophosphate, two hydrog ions and 2,5-diamino-6-(5-phospho-D-ribosylamino)pyrimidin-4(3H)-one or 2,5-Diamino-6-hydroxy-4-(5-phosphoribosylamino)pyrimidine. Either of these compounds interacts with a water molecule and a hydrogen ion through a fused diaminohydroxyphosphoribosylaminopyrimidine deaminase / 5-amino-6-(5-phosphoribosylamino)uracil reductase resulting in an ammonium and 5-amino-6-(5-phospho-D-ribosylamino)uracil. This compound then interacts with a hydrogen ion through a NADPH dependent fused diaminohydroxyphosphoribosylaminopyrimidine deaminase / 5-amino-6-(5-phosphoribosylamino)uracil reductase resulting in the release of a NADP and a 5-amino-6-(5-phospho-D-ribitylamino)uracil. This compound then interacts with a water molecule through a 5-amino-6-(5-phospho-D-ribitylamino)uracil phosphatase resulting in a release of a phosphate, and a 5-amino-6-(D-ribitylamino)uracil. D-ribulose 5-phosphate interacts with a3,4-dihydroxy-2-butanone 4-phosphate synthase resulting in the release of formic acid, a hydrogen ion and 1-deoxy-L-glycero-tetrulose 4-phosphate. A 5-amino-6-(D-ribitylamino)uracil and 1-deoxy-L-glycero-tetrulose 4-phosphate interact through a 6,7-dimethyl-8-ribityllumazine synthase resulting in the release of 2 water molecules, a phosphate, a hydrogen ion and a 6,7-dimethyl-8-(1-D-ribityl)lumazine. The latter compound then interacts with a hydrogen ion through a riboflavin synthase resulting in the release of a riboflavin and a 5-amino-6-(d-ribitylamino)uracil. The riboflavin is then phosphorylated through an ATP dependent riboflavin kinase resulting in the release of a ADP, a hydrogen ion and a FLAVIN MONONUCLEOTIDE. The flavin mononucleotide interad with a hydrogen ion and an ATP through the riboflavin kinase resulting in the release of a pyrophosphate and Flavin Adenine dinucleotide. This compound is then exported into the periplasm through a FMN/FAD exporter.

## Compounds and other labels in the diagram
1-Deoxy-L-glycero-tetrulose 4-phosphate; 2,5-Diamino-6-(5'-phosphoribosylamino)-4-pyrimidineone; 2,5-Diamino-6-hydroxy-4-(5-phosphoribosylamino)pyrimidine; 3,4-Dihydroxy-2-butanone-4-P; 4Fe-4S; 5-Amino-6-(5'-phosphoribitylamino)uracil; 5-Amino-6-(5'-phosphoribosylamino)uracil; 5-Amino-6-ribitylamino uracil; 6,7-Dimethyl-8-(1-D-ribityl)lumazine; Adenosine diphosphate; Adenosine triphosphate; Ammonium; D-Ribulose 5-phosphate; FAD; Flavin Mononucleotide; Formic acid; Guanosine triphosphate; Hydrogen Ion; Magnesium; NADP; NADPH; Phosphate; Pyrophosphate; Riboflavin; Riboflavin reduced; Siroheme; Water